Organism: Bombus vosnesenskii. Proteins placed by automatic annotation (unreviewed entries).

Sub-pathway: IMP from AMP
Step 1 of 1: AMP deaminase (EC 3.5.4.6). Genes: LOC117239135 (A0A6J3L412)
  AMP + H2O + H(+) = IMP + NH4(+) [RHEA:14777]

Not placed at a step:
Other members. Genes: LOC117239135 (A0A6J3L511)

Pathway: IMP biosynthesis via salvage pathway (purine metabolism) in Bombus vosnesenskii.
